Phytohormone action > gibberellin > modification and degradation
Trifolium pratense, MapMan bin assignment (PLAZA 5.0)

Identifier: 11.6.3
Parent bin: Phytohormone action > gibberellin
Child terms with annotated genes: Phytohormone action > gibberellin > modification and degradation > gibberellin modification enzyme (ELA) (4); Phytohormone action > gibberellin > modification and degradation > SAM-dependent carboxyl methyltransferase (GAMT) (1); Phytohormone action > gibberellin > modification and degradation > gibberellin 2-oxidase (Ga2-Ox) (6)

Phytohormone action > gibberellin > modification and degradation > gibberellin modification enzyme (ELA) (4):
TPR.G13811, TPR.G6496, TPR.G29165, TPR.G13974

Phytohormone action > gibberellin > modification and degradation > SAM-dependent carboxyl methyltransferase (GAMT) (1):
TPR.G32237

Phytohormone action > gibberellin > modification and degradation > gibberellin 2-oxidase (Ga2-Ox) (6):
TPR.G12601, TPR.G15247, TPR.G26613, TPR.G26683, TPR.G31751, TPR.G36541
